Organism: Brachypodium distachyon
Source: MapMan bin assignment (PLAZA 5.0)

Genes assigned to this bin (1):
- LOC100837770 (protein RST1)

MapMan bin: RNA processing > RNA surveillance > exosome complex > associated co-factor activities > regulatory cofactor (RST1)
Identifier: 16.4.1.2.7
Parent bin: RNA processing > RNA surveillance > exosome complex > associated co-factor activities
